Organism: Ochrobactrum soli. Proteins placed by automatic annotation (unreviewed entries).

Sub-pathway: N-formimidoyl-L-glutamate from L-histidine
Step 1 of 3: histidine ammonia-lyase (EC 4.3.1.3). Genes: hutH (HKX02_15700, A0A849KUG4)
  L-histidine = trans-urocanate + NH4(+) [RHEA:21232]
Step 2 of 3: urocanate hydratase (EC 4.2.1.49). Genes: hutU (HKX02_15690, A0A849KWP1)
  4-imidazolone-5-propanoate = trans-urocanate + H2O [RHEA:13101]
Step 3 of 3: imidazolonepropionase (EC 3.5.2.7). Genes: hutI (HKX02_15705, A0A849KSQ0)
  4-imidazolone-5-propanoate + H2O = N-formimidoyl-L-glutamate [RHEA:23660]

Pathway: L-histidine degradation into L-glutamate (amino-acid degradation) in Ochrobactrum soli.
